Organism: Cucumis sativus L.
Source: MapMan bin assignment (PLAZA 5.0)

P-coumaroyl-CoA biosynthesis (29):
CsaV3_6G039680, CsaV3_4G002290, CsaV3_3G038520, CsaV3_4G002310, CsaV3_6G039670, CsaV3_6G039700, CsaV3_2G036090, CsaV3_3G032630, CsaV3_6G039710, CsaV3_4G002300, CsaV3_4G002320, CsaV3_4G023370, CsaV3_1G031500, CsaV3_1G040750, CsaV3_7G005560, CsaV3_4G002330, CsaV3_1G029900, CsaV3_7G031610, CsaV3_6G039720, CsaV3_7G031620, CsaV3_4G023410, CsaV3_6G039690, CsaV3_6G014060, CsaV3_6G039660, CsaV3_6G013150,
CsaV3_2G007940, CsaV3_6G036550, CsaV3_1G026620, CsaV3_7G031600

Flavonoid biosynthesis (29):
CsaV3_1G002840, CsaV3_1G012000, CsaV3_1G012020, CsaV3_1G012030, CsaV3_1G012070, CsaV3_1G031290, CsaV3_2G008070, CsaV3_2G009430, CsaV3_2G011380, CsaV3_3G000790, CsaV3_3G011240, CsaV3_3G018340, CsaV3_3G027830, CsaV3_3G028760, CsaV3_3G030550, CsaV3_3G039070, CsaV3_4G008570, CsaV3_4G010550, CsaV3_4G031950, CsaV3_5G010920, CsaV3_5G023610, CsaV3_5G026140, CsaV3_5G031400, CsaV3_6G003560, CsaV3_6G009030,
CsaV3_7G008380, CsaV3_7G008400, CsaV3_7G008420, CsaV3_7G008440

Coumarin biosynthesis (1):
CsaV3_6G050670

MapMan bin: Secondary metabolism > phenolics
Identifier: 9.2
Parent bin: Secondary metabolism
Child terms with annotated genes: Secondary metabolism > phenolics > p-coumaroyl-CoA biosynthesis (29); Secondary metabolism > phenolics > flavonoid biosynthesis (29); Secondary metabolism > phenolics > coumarin biosynthesis (1)
